2792979.8 (emmamglass/bacterialvaginosis_interactions), a genome-scale metabolic model of Gardnerella swidsinskii: subsystems with one or two reactions
The model file names no subsystems; reactions are grouped by the subsystem or pathway that their identifiers have in BiGG, VMH, KEGG or MetaCyc, so a group may be only a fragment of its pathway.
Gene identifiers with a prefix, such as gva:HMPREF0424_1201, appear to be sequence matches in KEGG and can belong to other species.

1. Biotin:CoA ligase (AMP-forming), EC 6.2.1.11, 6.3.4.10, 6.3.4.11
   BIOT + ATP => PPi + Biotinyl-5-AMP  (cytosol)
   Genes: gva:HMPREF0424_1201 or wci:WS105_0555
2. Biotinyl-5'-AMP:apo-[carboxylase] ligase (AMP-forming), EC 6.3.4.10, 6.3.4.11, 6.3.4.15
   Apo-[carboxylase] + Biotinyl-5-AMP <=> AMP + Holo-[carboxylase] + 2 H+  (cytosol)
   Genes: gva:HMPREF0424_1201 or wci:WS105_0555
Subsystem: Biotin metabolism

1. Glu-Trna(Gln):L-Glutamine Amido-Ligase(Adp-Forming), EC 6.3.5.7
   Glu-tRNA(Gln) + H2O + ATP + L-Glutamine <=> Gln-tRNA(Gln) + ADP + Phosphate + L-Glutamate + H+  (cytosol)
   Genes: gvg:HMPREF0421_20063 or gva:HMPREF0424_0105 or nac:AQV86_03005 or gvg:HMPREF0421_20065
2. Asp-tRNA(Asn):L-glutamine amido-ligase (ADP-forming), EC 6.3.5.6
   Asn-tRNA(Asn) + ADP + Phosphate + L-Glutamate + 2 H+ <=> Asp-tRNA(Asn) + H2O + ATP + L-Glutamine  (cytosol)
   Genes: gvg:HMPREF0421_20063 or gva:HMPREF0424_0105 or nac:AQV86_03005 or gvg:HMPREF0421_20065
Subsystem: Aminoacyl-tRNA biosynthesis

1. Udp-N-Acetyl-D-Glucosamine:Undecaprenyl-Phosphate N-Acetyl-D-Glucosamine Phosphotransferase, EC 2.7.8.33
   UDP-N-acetylglucosamine + Undecaprenylphosphate <=> Undecaprenyl diphospho N-acetyl-glucosamine + UMP  (cytosol)
   Genes: gva:HMPREF0424_1083
Subsystem: enterobacterial common antigen biosynthesis

1. GDPmannose:dolichyl-phosphate O-beta-D-mannosyltransferase, EC 2.4.1.83
   GDP-mannose + Dolichyl phosphate + H+ <=> Dolichyl phosphate D-mannose + GDP  (cytosol)
   Genes: nsr:NS506_07821 or nph:NP_4658A
Subsystem: N-Glycan biosynthesis

1. Tyrosine Transaminase, EC 2.6.1.1, 2.6.1.5, 2.6.1.57
   L-Tyrosine + 2-Oxoglutarate <=> p-hydroxyphenylpyruvate + L-Glutamate  (cytosol)
   Genes: gva:HMPREF0424_1220 or gva:HMPREF0424_0235
2. rxn04673, EC 2.5.1.-
   1-4-Dihydroxy-2-naphthoate + Phytyl diphosphate => Demethylphylloquinone + CO2 + PPi + 2 H+  (cytosol)
   Genes: gva:HMPREF0424_0615
Subsystem: Ubiquinone and other terpenoid-quinone biosynthesis

1. Beta-D-Glucosyl-2-Coumarinate Glucohydrolase, EC 3.2.1.21
   beta-D-Glucosyl-2-coumarinate + H2O <=> beta-D-Glucose + 2-Coumarinate  (cytosol)
   Genes: noa:BKM31_32915 or now:GBF35_11770
Subsystem: Phenylpropanoid biosynthesis

1. D-Ribose Pyranase, EC 5.-.-.-, 5.4.99.-, 5.4.99.62
   Ribose <=> beta-D-Ribofuranose  (cytosol)
   Genes: gva:HMPREF0424_1335
Subsystem: ribose phosphorylation

1. 3-Ketolactose Hydrolase, EC 3.2.1.23
   3-Ketolactose + H2O <=> 3-Keto-beta-D-galactose + beta-D-Glucose  (cytosol)
   Genes: bbf:BBB_0459
Subsystem: lactose degradation II

1. reduced ferredoxin:dinitrogen oxidoreductase (ATP-hydrolysing), EC 1.18.6.1
   N2 + 8 Reducedferredoxin + 16 H2O + 16 ATP <=> 8 Oxidizedferredoxin + H2 + 16 ADP + 16 Phosphate + 2 NH3 + 6 H+  (cytosol)
   Genes: mdv:C5Q96_04625
2. ATP:carbamate phosphotransferase, EC 2.7.2.2
   Carbamate + ATP <=> ADP + Carbamoylphosphate  (cytosol)
   Genes: gva:HMPREF0424_0918 or gva:HMPREF0424_0917 or haxi:HAALTHF_04080n
Subsystem: Nitrogen metabolism

1. Reduced Ferredoxin:Acetylene Oxidoreductase (Atp-Hydrolysing), EC 1.18.6.1
   Ethyne + H2O + ATP + H+ + Reducedferredoxin <=> Ethylene + ADP + Phosphate + Oxidizedferredoxin  (cytosol)
   Genes: mdv:C5Q96_04625
2. cis-3-Chloro-2-propene-1-ol:NAD+ oxidoreductase, EC 1.1.1.1
   cis-3-Chloro-2-propene-1-ol + NAD <=> cis-3-Chloroallyl aldehyde + NADH + H+  (cytosol)
   Genes: gva:HMPREF0424_0254
Subsystem: Chloroalkane and chloroalkene degradation

1. GALU, EC 2.7.7.9
   UTP + Glucose-1-phosphate <=> UDP-glucose + PPi  (cytosol)
   Genes: gva:HMPREF0424_0790
Subsystem: Pentose and glucuronate interconversions

1. Phosphoglycolate Phosphatase, Glyoxysomal, EC 3.1.3.18
   2-Phosphoglycolate + H2O => Glycolate + Phosphate  (cytosol)
   Genes: gva:HMPREF0424_0795 or cgy:CGLY_10085
2. Formyltetrahydrofolate Hydrolase, EC 3.5.1.10
   H2O + 10-Formyltetrahydrofolate <=> Formate + H+ + Tetrahydrofolate  (cytosol)
   Genes: sali:L593_08190
Subsystem: Glyoxylate and dicarboxylate metabolism

1. ALAR, EC 5.1.1.1
   L-Alanine <=> D-Alanine  (cytosol)
   Genes: coa:DR71_1499 or rrs:RoseRS_2559 or gva:HMPREF0424_1052
2. ALAALAr, EC 6.3.2.4
   ATP + 2 D-Alanine => ADP + Phosphate + H+ + Ala-Ala  (cytosol)
   Genes: gva:HMPREF0424_1233
Subsystem: D-Alanine metabolism

1. Estrone 3-sulfate sulfohydrolase, EC 3.1.6.1, 3.1.6.2
   Estrone 3-sulfate + H2O => Estrone + Sulfate + H+  (cytosol)
   Genes: vir:X953_15095
Subsystem: Steroid hormone biosynthesis

1. ATP:molybdopterin adenylyltransferase, EC 2.7.7.75
   Molybdopterin + ATP <=> 5'-O-{[({[(5aR,8R,9aR)-2-amino-4-oxo-6-sulfanyl-7-sulfido-3,5,5a,8,9a,10-hexahydro-4H-pyrano[3,2-g]pteridin-8-yl]methoxy}phosphinato)oxy]phosphinato}adenosine + PPi  (cytosol)
   Genes: bbay:A4V04_07180
2. Adenylyl-Molybdopterin:Molybdate Molybdate Transferase (Amp-Forming), EC 2.10.1.1
   Molybdate + 5'-O-{[({[(5aR,8R,9aR)-2-amino-4-oxo-6-sulfanyl-7-sulfido-3,5,5a,8,9a,10-hexahydro-4H-pyrano[3,2-g]pteridin-8-yl]methoxy}phosphinato)oxy]phosphinato}adenosine + H+ <=> Mo-molybdopterin + H2O + AMP  (cytosol)
   Genes: iva:Isova_2221 or aai:AARI_04680
Subsystem: molybdenum cofactor biosynthesis

1. rxn07486, EC 2.7.1.69
   L-Ascorbate + Protein N-pros-phosphohistidine <=> L-Ascorbate 6-phosphate + Protein histidine  (cytosol)
   Genes: gva:HMPREF0424_1264 or gva:HMPREF0424_1267 or gva:HMPREF0424_1266 or gva:HMPREF0424_0633
Subsystem: Ascorbate and aldarate metabolism

1. 1D-myo-Inositol 1-phosphate phosphohydrolase, EC 3.1.3.25
   Inositol 1-phosphate + H2O => L-Inositol + Phosphate  (cytosol)
   Genes: gva:HMPREF0424_0896
2. 1D-myo-Inositol 4-phosphate phosphohydrolase, EC 3.1.3.25
   Inositol 4-phosphate + H2O => Phosphate + L-Inositol  (cytosol)
   Genes: gva:HMPREF0424_0896
Subsystem: Inositol phosphate metabolism

1. Acrylamidase, EC 3.5.1.4
   Acrylamide + H2O => Acrylate + NH3  (cytosol)
   Genes: lagg:B0E33_10030
Subsystem: Styrene degradation

1. Indole Acetamide Hydrolase, EC 3.5.1.4
   Indole-3-acetamide + H2O => Indoleacetate + NH3  (cytosol)
   Genes: lagg:B0E33_10030
2. Acetyl-CoA:aralkylamine N-acetyltransferase, EC 2.3.1.87
   Serotonin + Acetyl-CoA => N-Acetylserotonin + CoA + H+  (cytosol)
   Genes: sff:FOB90_08355
Subsystem: Tryptophan metabolism

1. Hydroxymethylglutaryl Coa Synthase, Mitochondrial, EC 2.3.3.10, 4.1.3.5
   Acetoacetyl-CoA + H2O + Acetyl-CoA => CoA + H+ + HMG-CoA  (cytosol)
   Genes: gva:HMPREF0424_0359
Subsystem: Synthesis and degradation of ketone bodies

1. alkanesulfonate, reduced-FMN:oxygen oxidoreductase, EC 1.14.14.5
   Alkanesulfonate + FMNH2 + O2 <=> RCHO + H2O + FMN + Sulfite  (cytosol)
   Genes: pam:PANA_1376
Subsystem: Sulfur metabolism

1. FMN reductase, EC 1.5.1.-, 1.5.1.29, 1.5.1.38
   NADPH + FMN + H+ <=> NADP + FMNH2  (cytosol)
   Genes: gvg:HMPREF0421_20229
Subsystem: Butirosin and neomycin biosynthesis

1. O3-Acetyl-L-serine acetate-lyase (adding hydrogen sulfide), EC 2.5.1.47
   O-Acetyl-L-serine + Selenide <=> Selenocysteine + Acetate  (cytosol)
   Genes: gva:HMPREF0424_0549 or pfla:Pflav_073950
Subsystem: superpathway of seleno-compound metabolism

1. Carbonic acid hydro-lyase, EC 4.2.1.1
   H+ + H2CO3 <=> H2O + CO2  (cytosol)
   Genes: gva:HMPREF0424_0017
Subsystem: cyanate degradation

1. Alcohol:Nad+ Oxidoreductase, EC 1.1.1.1
   (2-Naphthyl)methanol + NAD <=> 2-Naphthaldehyde + NADH + H+  (cytosol)
   Genes: gva:HMPREF0424_0254
2. 1-Hydroxymethylnaphthalene:Nad+ Oxidoreductase, EC 1.1.1.1
   1-Naphthalenemethanol + NAD <=> 1-Naphthaldehyde + NADH + H+  (cytosol)
   Genes: gva:HMPREF0424_0254
Subsystem: Naphthalene degradation

1. primary_alcohol:NAD+ oxidoreductase, EC 1.1.1.1, 1.1.1.71
   1-Alcohol + NAD <=> NADH + H+ + RCHO  (cytosol)
   Genes: gva:HMPREF0424_0254
2. Acetyl-Coa C-Acyltransferase, Putative / 3-Ketoacyl-Coa Thiolase, Putative, EC 2.3.1.9
   2 Acetyl-CoA <=> CoA + Acetoacetyl-CoA  (cytosol)
   Genes: gva:HMPREF0424_0362
Subsystem: Fatty Acid Degradation

1. butanal dehydrogenase, EC 1.2.1.10, 1.2.1.57, 1.2.1.87
   Butanal + NAD + CoA <=> Butyryl-CoA + NADH + H+  (cytosol)
   Genes: gva:HMPREF0424_0254
2. 4-Hydroxybutanoate:NAD+ oxidoreductase, EC 1.1.1.61, 1.2.1.16
   4-Oxobutanoate + NADH + H+ <=> 4-Hydroxybutanoate + NAD  (cytosol)
   Genes: gva:HMPREF0424_0561
Subsystem: Butanoate metabolism

1. 4-isopropenyl-7-methyloxepan-2-one lactonohydrolase, EC 3.1.1.83
   (4S,7R)-4-Isopropenyl-7-methyl-2-oxo-oxepanone + H2O => (3S)-6-Hydroxy-3-isopropenyl-heptanoate + H+  (cytosol)
   Genes: lmoi:VV02_08280
Subsystem: Limonene and pinene degradation

1. epsilon-Caprolactone lactonohydrolase, EC 3.1.1.-, 3.1.1.17
   2-Oxepanone + H2O => 6-Hydroxyhexanoate + H+  (cytosol)
   Genes: lmoi:VV02_08280
Subsystem: Caprolactam degradation

1. 5-Amino-2-oxopentanoate:2-oxoglutarate aminotransferase, EC 2.6.1.9
   imidazole acetol-phosphate + L-Glutamate <=> L-histidinol-phosphate + 2-Oxoglutarate  (cytosol)
   Genes: gva:HMPREF0424_0235
Subsystem: Histidine metabolism

1. Acetyl-Coa C-Acyltransferase, Putative / 3-Ketoacyl-Coa Thiolase, Putative, EC 2.3.1.16, 2.3.1.9
   Acetyl-CoA + Butyryl-CoA <=> 3-Oxohexanoyl-CoA + CoA  (cytosol)
   Genes: gva:HMPREF0424_0362
Subsystem: Fatty acid elongation

1. Cytosol Aminopeptidase, EC 3.4.11.1, 3.4.11.2, 3.4.11.23
   R-S-Cysteinylglycine + H2O <=> R-S-Alanine + Glycine  (cytosol)
   Genes: gva:HMPREF0424_1149
2. L-cysteinylglycine dipeptidase, EC 3.4.11.1, 3.4.11.2, 3.4.11.23
   Cys-Gly + H2O <=> Glycine + L-Cysteine  (cytosol)
   Genes: gva:HMPREF0424_1149
Subsystem: Glutathione metabolism

1. Phosphoenolpyruvate:glycerone phosphotransferase, EC 2.7.1.121
   Glycerone + Phosphoenolpyruvate => Pyruvate + Glycerone-phosphate  (cytosol)
   Genes: cug:C1N91_08300
Subsystem: glycerol degradation V

1. Chloroacetic acid halidohydrolase, EC 3.8.1.2, 3.8.1.3
   Chloroacetic acid + H2O <=> Cl- + H+ + Glycolate  (cytosol)
   Genes: gva:HMPREF0424_0848
Subsystem: Chlorocyclohexane and chlorobenzene degradation

1. 1-deoxy-1-imino-D-erythrose 4-phosphate synthase, EC 2.2.1.1
   Aminofructose 6-phosphate + ribose-5-phosphate <=> Iminoerythrose 4-phosphate + Sedoheptulose7-phosphate  (cytosol)
   Genes: gva:HMPREF0424_0902
Subsystem: Biosynthesis of ansamycins

1. N-Acetyl-D-galactosaminyl-(N-acetylneuraminyl)-D-galactosyl-D- glucosylceramide N-acetylhexosaminohydrolase, EC 3.2.1.52
   GM2 + H2O <=> N-Acetyl-beta-D-galactosamine + GM3  (cytosol)
   Genes: vig:BKP57_05100
Subsystem: Glycosphingolipid biosynthesis - ganglio series

1. Udp-N-Acetyl-D-Mannosamine:N-Acetyl-Beta-D-Glucosaminyldiphosphoundecaprenol Beta-1,4-N-Acetylmannosaminyltransferase, EC 2.4.1.187
   UDP-N-acetyl-D-mannosamine + Undecaprenyl diphospho N-acetyl-glucosamine <=> N-Acetyl-beta-D-mannosaminyl-1,4-N-acetyl-D- glucosaminyldiphosphoundecaprenol + UDP  (cytosol)
Subsystem: poly(ribitol phosphate) wall teichoic acid biosynthesis I (B. subtilis)

1. rxn42436_c, EC 2.6.1.77
   Pyruvate + Hypotaurine <=> 2-sulfinoacetaldehyde + L-Alanine  (cytosol)
2. rxn44232_c
   H2O + 2-sulfinoacetaldehyde <=> Acetaldehyde + Sulfite  (cytosol)
Subsystem: hypotaurine degradation

1. Maltodextrin Phosphorylase, EC 2.4.1.1
   Maltotetraose + Phosphate <=> Glucose-1-phosphate + Amylotriose  (cytosol)
2. RXN0-5183, EC 3.2.1.20
   Amylotriose + H2O <=> Maltose + ALPHA-D-GLUCOSE  (cytosol)
Subsystem: glycogen degradation I

1. Anthranilate Hydroxylase, EC 1.14.12.1
   NADH-P-OR-NOP + O2 + 3 H+ + Anthranilate <=> Catechol + NAD(P)+ + CO2 + NH3  (cytosol)
Subsystem: indole-3-acetate degradation

1. rxn44034_c
   UDP-glucose + D-Glucose <=> UDP + TRHL  (cytosol)
Subsystem: trehalose biosynthesis VII

1. rxn42091_c
   L-2,4-Diaminobutyrate + 2 N5-formyl-N5-hydroxy-L-ornithine + 11 ATP + L-Glutamate + L-Lysine + L-Arginine + 2 L-Serine + L-Tyrosine + 2 L-Threonine <=> ferribactin + H2O + 11 PPi + 11 AMP + 22 H+  (cytosol)
2. RXN-11126
   2 N5-formyl-N5-hydroxy-L-ornithine + L-Glutamate + L-Lysine + L-Arginine + 2 L-Serine + L-Tyrosine + 2 L-Threonine + L-2,4-Diaminobutyrate <=> ferribactin + 12 H2O  (cytosol)
Subsystem: pyoverdine I biosynthesis

1. Acyl-Coa:Sn-Glycerol-3-Phosphate 1-O-Acyltransferase, EC 2.3.1.15
   Glycerol-3-phosphate + strcoa <=> 1-octadecanoyl-sn-glycerol 3-phosphate + CoA  (cytosol)
Subsystem: superpathway of phospholipid biosynthesis I (bacteria)

1. rxn41427_c, EC 2.8.1.m
   2 Reduced-ferredoxins + 3 H+ + H2S + L-Aspartate4-semialdehyde <=> 2 Oxidized-ferredoxins + H2O + Homocysteine  (cytosol)
Subsystem: L-methionine biosynthesis IV (archaea)

1. rxn11510, EC 2.7.1.-, 2.7.1.218
   fructoselysine + ATP <=> Fructoselysine 6-phosphate + ADP + H+  (cytosol)
Subsystem: fructoselysine and psicoselysine degradation

1. rxn45744_c
   (2S)-2,3-bis{[(3R,7R,11R)-3,7,11,15-tetramethylhexadecyl]oxy}propyl phosphate + 16 Oxidized-ferredoxins <=> 2,3-Bis-O-(geranylgeranyl)glycerol 1-phosphate + 16 H+ + 16 Reduced-ferredoxins  (cytosol)
2. rxn46348_c, EC 1.3.1.101
   8 NAD(P)+ + (2S)-2,3-bis{[(3R,7R,11R)-3,7,11,15-tetramethylhexadecyl]oxy}propyl phosphate <=> 8 H+ + 2,3-Bis-O-(geranylgeranyl)glycerol 1-phosphate + 8 NADH-P-OR-NOP  (cytosol)
Subsystem: archaetidylserine and archaetidylethanolamine biosynthesis

1. DHS-1-P phosphatase, EC 3.1.3.-
   H2O + Sphinganine 1-phosphate => DIHYDRO-SPHINGOSINE + Phosphate  (cytosol)
Subsystem: sphingolipid recycling and degradation (yeast)

1. SULFITE-REDUCTASE-FERREDOXIN-RXN, EC 1.8.7.1
   3 H2O + H2S + 6 Oxidized-ferredoxins <=> 6 H+ + Sulfite + 6 Reduced-ferredoxins  (cytosol)
Subsystem: assimilatory sulfate reduction II

1. squalene synthase, EC 2.5.1.21
   2 Farnesyldiphosphate + NADH-P-OR-NOP <=> 2 PPi + H+ + Supraene + NAD(P)+  (cytosol)
Subsystem: superpathway of ergosterol biosynthesis I

1. Ubiquinol Oxidase, EC 1.10.3.-
   O2 [extracellular] + 4 H+ [extracellular] + 2 Ubiquinol-8 [extracellular] => 2 H2O [cytosol] + 4 H+ [cytosol] + 2 Ubiquinone-8 [cytosol]
Subsystem: pyruvate to cytochrome bo oxidase electron transfer

1. 4,4'-Diapophytoene:Fad Oxidoreductase, EC 1.3.8.o
   4,4'-Diaponeurosporene + 3 FADH2 => Dehydrosqualene + 3 FAD  (cytosol)
2. 4,4'-Diapophytoene:Fad Oxidoreductase, EC 1.3.8.2
   Dehydrosqualene => 4,4'-Diaponeurosporene + 6 H+  (cytosol)
Subsystem: Carotenoid biosynthesis

1. bifurcating [FeFe] hydrogenase, EC 1.12.1.4
   NAD + 2 H2 + 2 Oxidized-ferredoxins <=> NADH + 3 H+ + 2 Reduced-ferredoxins  (cytosol)
Subsystem: hydrogen production I